AGORA2 Collinsella intestinalis DSM 13280: Methionine and cysteine metabolism
Organism: Collinsella intestinalis DSM 13280
10 reactions and 8 genes.

- S-Adenosyl-L-homocysteine + Water <-> Adenine + S-Ribosyl-L-homocysteine in the cytosol. S-adenosylhomocysteine nucleosidase reversible (EC 3.2.2.9), encoded by 521003.7.peg.1303.
- Acetyl-CoA + L-homoserine <-> O-Acetyl-L-homoserine + Coenzyme A in the cytosol. homoserine O-trans-acetylase (EC 2.3.1.31), encoded by 521003.7.440.peg.
- O-Acetyl-L-homoserine + Reduced thioredoxin + thiosulfate(2-) <-> Acetate + proton + L-homocysteine + Sulfite + Oxidized thioredoxin in the cytosol. O-Acetyl-L-homoserine acetate-lyase (EC 2.5.1.49), encoded by 521003.7.peg.721.
- O-Acetyl-L-serine + Reduced thioredoxin + thiosulfate(2-) <-> Acetate + L-cysteine + proton + Sulfite + Oxidized thioredoxin in the cytosol. cysteine synthase (Thiosulfate) (EC 2.5.1.47), encoded by 521003.7.peg.507.
- L-homocysteine + L-serine -> L-cystathionine + Water in the cytosol. Cystathionine Beta-Synthase (EC 4.2.1.22), encoded by 521003.7.507_5.peg.
- ATP + Water + L-methionine -> S-Adenosyl-L-methionine + hydrogenphosphate + Diphosphate in the cytosol. Methionine Adenosyltransferase (EC 2.5.1.6), encoded by 521003.7.peg.1229.
- Acetyl-CoA + L-serine -> O-Acetyl-L-serine + Coenzyme A in the cytosol. Serine acetyltransferase (EC 2.3.1.30), encoded by 521003.7.1464_1.peg.
- O-Acetyl-L-serine + Hydrogen sulfide -> Acetate + L-cysteine + proton in the cytosol. cysteine synthase (EC 2.5.1.47), encoded by 521003.7.507_5.peg.
- Hydrogen sulfide + O-Succinyl-L-homoserine -> proton + L-homocysteine + Succinate in the cytosol. O-succinylhomoserine lyase (H2S), irreversible (EC 4.2.99.9), encoded by 521003.7.peg.721.
- L-serine -> Ammonium + Pyruvate in the cytosol. L-Serine Ammonia-Lyase Ec:4.3.1.17, encoded by 521003.7.peg.1232.

Genes: 521003.7.peg.1303, 521003.7.peg.721, 521003.7.507_5.peg, 521003.7.peg.507, 521003.7.440.peg, 521003.7.peg.1229, 521003.7.1464_1.peg, 521003.7.peg.1232